MapMan bin: Photosynthesis > photophosphorylation > photosystem II > photosynthetic acclimation > regulatory phosphorylation > phosphatase (PBCP)
Species: Lolium perenne
Database: MapMan bin assignment (PLAZA 5.0)
Identifier: 1.1.1.5.1.4
Parent bin: Photosynthesis > photophosphorylation > photosystem II > photosynthetic acclimation > regulatory phosphorylation

Genes assigned to this bin (1):
- V3.Lp_chr3_0G2292
